Organism: Streptomyces puniciscabiei. Proteins placed by automatic annotation (unreviewed entries).

Other members. Genes: FB563_0981 (A0A542UAD9), FB563_2963 (A0A542UFW2), FB563_3902 (A0A542UIG6)

Pathway: mycobactin biosynthesis (siderophore biosynthesis) in Streptomyces puniciscabiei.
